Organism: Chelatococcus asaccharovorans. Proteins placed by automatic annotation (unreviewed entries).

Sub-pathway: dUMP from dCTP (dUTP route)
Step 2 of 2: dUTP diphosphatase (EC 3.6.1.23). Genes: dut (C7450_105330, A0A2V3U6Z4)
  dUTP + H2O = dUMP + diphosphate + H(+) [RHEA:10248]

Pathway: dUMP biosynthesis (pyrimidine metabolism) in Chelatococcus asaccharovorans.
